IMP biosynthesis via de novo pathway in Auraticoccus monumenti

Class: Purine metabolism. Proteins placed by automatic annotation (unreviewed entries).

Sub-pathway: IMP from 5-formamido-1-(5-phospho-D-ribosyl)imidazole-4-carboxamide
Step 1 of 1: IMP cyclohydrolase (EC 3.5.4.10); phosphoribosylaminoimidazolecarboxamide formyltransferase (EC 2.1.2.3). Genes: purH (SAMN04489747_1762, A0A1G6XQX9)
  IMP + H2O = 5-formamido-1-(5-phospho-D-ribosyl)imidazole-4-carboxamide [RHEA:18445]
  (6R)-10-formyltetrahydrofolate + 5-amino-1-(5-phospho-beta-D-ribosyl)imidazole-4-carboxamide = 5-formamido-1-(5-phospho-D-ribosyl)imidazole-4-carboxamide + (6S)-5,6,7,8-tetrahydrofolate [RHEA:22192]

Sub-pathway: N(1)-(5-phospho-D-ribosyl)glycinamide from 5-phospho-alpha-D-ribose 1-diphosphate
Step 1 of 2: amidophosphoribosyltransferase (EC 2.4.2.14). Genes: purF (SAMN04489747_1374, A0A1G6W8Q7)
  5-phospho-beta-D-ribosylamine + L-glutamate + diphosphate = 5-phospho-alpha-D-ribose 1-diphosphate + L-glutamine + H2O [RHEA:14905]
Step 2 of 2: phosphoribosylamine--glycine ligase (EC 6.3.4.13). Genes: purD (SAMN04489747_1331, A0A1G6W3C4)
  5-phospho-beta-D-ribosylamine + glycine + ATP = N(1)-(5-phospho-beta-D-ribosyl)glycinamide + ADP + phosphate + H(+) [RHEA:17453]

Sub-pathway: N(2)-formyl-N(1)-(5-phospho-D-ribosyl)glycinamide from N(1)-(5-phospho-D-ribosyl)glycinamide (10-formyl THF route)
Step 1 of 1: phosphoribosylglycinamide formyltransferase 1 (EC 2.1.2.2). Genes: purN (SAMN04489747_1761, A0A1G6XQZ4)
  N(1)-(5-phospho-beta-D-ribosyl)glycinamide + (6R)-10-formyltetrahydrofolate = N(2)-formyl-N(1)-(5-phospho-beta-D-ribosyl)glycinamide + (6S)-5,6,7,8-tetrahydrofolate + H(+) [RHEA:15053]

Sub-pathway: 5-amino-1-(5-phospho-D-ribosyl)imidazole from N(2)-formyl-N(1)-(5-phospho-D-ribosyl)glycinamide
Step 1 of 2: phosphoribosylformylglycinamidine synthase (EC 6.3.5.3). Genes: purS (SAMN04489747_1343, A0A1G6W4N3), purL (SAMN04489747_1355, A0A1G6W816)
  N(2)-formyl-N(1)-(5-phospho-beta-D-ribosyl)glycinamide + L-glutamine + ATP + H2O = 2-formamido-N(1)-(5-O-phospho-beta-D-ribosyl)acetamidine + L-glutamate + ADP + phosphate + H(+) [RHEA:17129]
Step 1 of 2: phosphoribosylformylglycinamidine synthase (EC 6.3.5.3); glutaminase (EC 3.5.1.2). Genes: purQ (SAMN04489747_1344, A0A1G6W6P4)
  N(2)-formyl-N(1)-(5-phospho-beta-D-ribosyl)glycinamide + L-glutamine + ATP + H2O = 2-formamido-N(1)-(5-O-phospho-beta-D-ribosyl)acetamidine + L-glutamate + ADP + phosphate + H(+) [RHEA:17129]
  L-glutamine + H2O = L-glutamate + NH4(+) [RHEA:15889]
Step 2 of 2: phosphoribosylformylglycinamidine cyclo-ligase (EC 6.3.3.1). Genes: purM (SAMN04489747_1375, A0A1G6W8H3)
  2-formamido-N(1)-(5-O-phospho-beta-D-ribosyl)acetamidine + ATP = 5-amino-1-(5-phospho-beta-D-ribosyl)imidazole + ADP + phosphate + H(+) [RHEA:23032]

Sub-pathway: 5-amino-1-(5-phospho-D-ribosyl)imidazole-4-carboxylate from 5-amino-1-(5-phospho-D-ribosyl)imidazole (N5-CAIR route)
Step 1 of 2: 5-(carboxyamino)imidazole ribonucleotide synthase (EC 6.3.4.18). Genes: purK (SAMN04489747_1864, A0A1G6Y0V1)
  5-amino-1-(5-phospho-beta-D-ribosyl)imidazole + hydrogencarbonate + ATP = 5-carboxyamino-1-(5-phospho-D-ribosyl)imidazole + ADP + phosphate + 2 H(+) [RHEA:19317]
Step 2 of 2: 5-(carboxyamino)imidazole ribonucleotide mutase (EC 5.4.99.18). Genes: purE (SAMN04489747_1865, A0A1G6Y0W0)
  5-carboxyamino-1-(5-phospho-D-ribosyl)imidazole + H(+) = 5-amino-1-(5-phospho-D-ribosyl)imidazole-4-carboxylate [RHEA:13193]

Sub-pathway: 5-amino-1-(5-phospho-D-ribosyl)imidazole-4-carboxamide from 5-amino-1-(5-phospho-D-ribosyl)imidazole-4-carboxylate
Step 1 of 2: phosphoribosylaminoimidazolesuccinocarboxamide synthase (EC 6.3.2.6). Genes: purC (SAMN04489747_1342, A0A1G6W481)
  5-amino-1-(5-phospho-D-ribosyl)imidazole-4-carboxylate + L-aspartate + ATP = (2S)-2-[5-amino-1-(5-phospho-beta-D-ribosyl)imidazole-4-carboxamido]succinate + ADP + phosphate + 2 H(+) [RHEA:22628]
Step 2 of 2: adenylosuccinate lyase (EC 4.3.2.2). Genes: SAMN04489747_1332 (A0A1G6W392)
  (2S)-2-[5-amino-1-(5-phospho-beta-D-ribosyl)imidazole-4-carboxamido]succinate = 5-amino-1-(5-phospho-beta-D-ribosyl)imidazole-4-carboxamide + fumarate [RHEA:23920]
  N(6)-(1,2-dicarboxyethyl)-AMP = fumarate + AMP [RHEA:16853]
